Aminobenzoate degradation in Aedes aegypti
Subsystem of Path2Models BMID000000141967, a genome-scale metabolic model of Aedes aegypti. It holds 1 reaction and 3 genes.
The model assigns no subsystems; reactions are grouped by the KEGG pathway of their KEGG reaction, so a group may be only a fragment of its pathway. Arrows are two-way because the pipeline did not curate directions.

1. (S)-3-Hydroxybutanoyl-CoA hydro-lyase (MNXR1863_i), EC 4.2.1.-, 4.2.1.116, 4.2.1.17, 4.2.1.55
   H2O + crotonoyl-CoA(4-) ⇌ (S)-3-hydroxybutanoyl-CoA(4-)  (intracellular)
   Genes: AaeL_AAEL003993 or AaeL_AAEL010146 or AaeL_AAEL015524

Genes: AaeL_AAEL003993, AaeL_AAEL010146, AaeL_AAEL015524